L-valine biosynthesis in [Emmonsia] crescens

Class: Amino-acid biosynthesis. Proteins placed by automatic annotation (unreviewed entries).

Sub-pathway: L-valine from pyruvate
Step 1 of 4: acetolactate synthase (EC 2.2.1.6). Genes: GX50_06668 (A0A2B7ZAI6)
  2 pyruvate + H(+) = (2S)-2-acetolactate + CO2 [RHEA:25249]
Step 2 of 4: ketol-acid reductoisomerase (NADP(+)) (EC 1.1.1.86); ketol-acid reductoisomerase [NAD(P)(+)] (EC 1.1.1.383). Genes: GX50_06492 (A0A2B7ZBI6)
  (2R)-2,3-dihydroxy-3-methylbutanoate + NADP(+) = (2S)-2-acetolactate + NADPH + H(+) [RHEA:22068]
  (2R,3R)-2,3-dihydroxy-3-methylpentanoate + NADP(+) = (S)-2-ethyl-2-hydroxy-3-oxobutanoate + NADPH + H(+) [RHEA:13493]
Step 3 of 4: dihydroxy-acid dehydratase (EC 4.2.1.9). Genes: GX50_05355 (A0A2B7ZGC1), GX50_01312 (A0A2B7ZH96)
  (2R,3R)-2,3-dihydroxy-3-methylpentanoate = (S)-3-methyl-2-oxopentanoate + H2O [RHEA:27694]
  (2R)-2,3-dihydroxy-3-methylbutanoate = 3-methyl-2-oxobutanoate + H2O [RHEA:24809]

Not placed at a step:
Other members. Genes: GX50_00819 (A0A2B7ZIK7)
